Organism: Tripterygium wilfordii
Source: MapMan bin assignment (PLAZA 5.0)

Genes assigned to this bin (2):
- TWI18G0918
- TWI53G1368

MapMan bin: Lipid metabolism > lipid degradation > fatty acid degradation > core beta-oxidation > 3-ketoacyl-CoA thiolase (KAT)
Identifier: 5.7.3.2.3
Parent bin: Lipid metabolism > lipid degradation > fatty acid degradation > core beta-oxidation
